Histidine metabolism - Streptomyces hygroscopicus subsp. jinggangensis TL01
KEGG pathway sho00340
Organism: Streptomyces hygroscopicus subsp. jinggangensis TL01 (Prokaryotes > Bacteria > Actinomycetota > Streptomyces)
Genes are placed on KEGG's reference pathway by orthology. The organism may not use every step.
Class: Metabolism > Amino acid metabolism

Histidine biosynthesis, PRPP => histidine (module M00026, complete in this genome):
Step 1: 5-Phospho-alpha-D-ribose 1-diphosphate <=> 1-(5-Phospho-D-ribosyl)-ATP. 1-(5-Phospho-D-ribosyl)-ATP + Diphosphate <=> ATP + 5-Phospho-alpha-D-ribose 1-diphosphate (R01071, EC 2.4.2.17). Catalysed by ATP phosphoribosyltransferase: SHJGH_2638.
Step 2: 1-(5-Phospho-D-ribosyl)-ATP => Phosphoribosyl-AMP. 1-(5-Phospho-D-ribosyl)-ATP + H2O <=> Phosphoribosyl-AMP + Diphosphate (R04035, EC 3.6.1.31). Catalysed by phosphoribosyl-ATP pyrophosphohydrolase: SHJGH_2639.
Step 3: Phosphoribosyl-AMP => 5-(5-Phospho-D-ribosylaminoformimino)-1-(5-phosphoribosyl)-imidazole-4-carboxamide. Phosphoribosyl-AMP + H2O <=> 5-(5-Phospho-D-ribosylaminoformimino)-1-(5-phosphoribosyl)-imidazole-4-carboxamide (R04037, EC 3.5.4.19). Catalysed by phosphoribosyl-AMP cyclohydrolase: SHJGH_3285.
Step 4: 5-(5-Phospho-D-ribosylaminoformimino)-1-(5-phosphoribosyl)-imidazole-4-carboxamide <=> N-(5'-Phospho-D-1'-ribulosylformimino)-5-amino-1-(5''-phospho-D-ribosyl)-4-imidazolecarboxamide (R04640, EC 5.3.1.16). Catalysed by phosphoribosyl isomerase A: SHJGH_3292.
Step 5: N-(5'-Phospho-D-1'-ribulosylformimino)-5-amino-1-(5''-phospho-D-ribosyl)-4-imidazolecarboxamide => D-erythro-1-(Imidazol-4-yl)glycerol 3-phosphate. N-(5'-Phospho-D-1'-ribulosylformimino)-5-amino-1-(5''-phospho-D-ribosyl)-4-imidazolecarboxamide + L-Glutamine <=> D-erythro-1-(Imidazol-4-yl)glycerol 3-phosphate + 1-(5'-Phosphoribosyl)-5-amino-4-imidazolecarboxamide + L-Glutamate (R04558, EC 4.3.2.10). Catalysed by imidazole glycerol-phosphate synthase subunit HisF: SHJGH_3290; imidazole glycerol-phosphate synthase subunit HisH: SHJGH_3293.
Step 6: D-erythro-1-(Imidazol-4-yl)glycerol 3-phosphate => 3-(Imidazol-4-yl)-2-oxopropyl phosphate. D-erythro-1-(Imidazol-4-yl)glycerol 3-phosphate <=> 3-(Imidazol-4-yl)-2-oxopropyl phosphate + H2O (R03457, EC 4.2.1.19). Catalysed by imidazoleglycerol-phosphate dehydratase: SHJGH_3295.
Step 7: 3-(Imidazol-4-yl)-2-oxopropyl phosphate <=> L-Histidinol phosphate. L-Histidinol phosphate + 2-Oxoglutarate <=> 3-(Imidazol-4-yl)-2-oxopropyl phosphate + L-Glutamate (R03243, EC 2.6.1.9). Catalysed by histidinol-phosphate aminotransferase: SHJGH_3083, SHJGH_3296, SHJGH_4896.
Step 8: L-Histidinol phosphate => L-Histidinol. L-Histidinol phosphate + H2O <=> L-Histidinol + Orthophosphate (R03013, EC 3.1.3.15). Catalysed by histidinol-phosphatase: SHJGH_6079.
Step 9: L-Histidinol => L-Histidinal. L-Histidinol + NAD+ <=> L-Histidinal + NADH + H+ (R03012, EC 1.1.1.23). Catalysed by histidinol dehydrogenase: SHJGH_3297.
Step 10: L-Histidinal => L-Histidine. L-Histidinal + H2O + NAD+ <=> L-Histidine + NADH + H+ (R01163, EC 1.1.1.23). Catalysed by histidinol dehydrogenase: SHJGH_3297.

Ergothioneine biosynthesis, bacteria, histidine => ergothioneine (module M01062, partly present):
Step 1: L-Glutamate + L-Cysteine => gamma-L-Glutamyl-L-cysteine. ATP + L-Glutamate + L-Cysteine <=> ADP + Orthophosphate + gamma-L-Glutamyl-L-cysteine (R00894, EC 6.3.2.2). Catalysed by glutamate---cysteine ligase: SHJGH_0828, SHJGH_7657.
Step 2: New starting compound: L-Histidine => Hercynine. L-Histidine + 3 S-Adenosyl-L-methionine + H+ <=> Hercynine + 3 S-Adenosyl-L-homocysteine (R01169, EC 2.1.1.44). Catalysed by L-histidine Nalpha-methyltransferase: SHJGH_7654.
Step 3: gamma-L-Glutamyl-L-cysteine + Hercynine => gamma-L-Glutamyl-S-(hercyn-2-yl)-L-cysteine S-oxide. Hercynine + gamma-L-Glutamyl-L-cysteine + Oxygen <=> gamma-L-Glutamyl-S-(hercyn-2-yl)-L-cysteine S-oxide + H2O (R11013, EC 1.14.99.50). Catalysed by gamma-glutamyl hercynylcysteine S-oxide synthase: SHJGH_7656.
Step 4: gamma-L-Glutamyl-S-(hercyn-2-yl)-L-cysteine S-oxide => S-(Hercyn-2-yl)-L-cysteine S-oxide. gamma-L-Glutamyl-S-(hercyn-2-yl)-L-cysteine S-oxide + H2O <=> S-(Hercyn-2-yl)-L-cysteine S-oxide + L-Glutamate (R11021, EC 3.5.1.118). Catalysed by gamma-glutamyl hercynylcysteine S-oxide hydrolase: SHJGH_7655.
Step 5: S-(Hercyn-2-yl)-L-cysteine S-oxide => Ergothioneine. Reaction R11023. No gene is listed for this step.

Histidine degradation, histidine => N-formiminoglutamate => glutamate (module M00045, partly present):
Step 1: L-Histidine => Urocanate. L-Histidine <=> Urocanate + Ammonia (R01168, EC 4.3.1.3). Catalysed by histidine ammonia-lyase: SHJGH_5808, SHJGH_6894.
Step 2: Urocanate => 4-Imidazolone-5-propanoate. 4-Imidazolone-5-propanoate <=> Urocanate + H2O (R02914, EC 4.2.1.49). Catalysed by urocanate hydratase: SHJGH_4300.
Step 3: 4-Imidazolone-5-propanoate => N-Formimino-L-glutamate. 4-Imidazolone-5-propanoate + H2O <=> N-Formimino-L-glutamate (R02288, EC 3.5.2.7). Catalysed by imidazolonepropionase: SHJGH_4297.
Step 4: N-Formimino-L-glutamate => N-Formyl-L-glutamate. Reaction R02286. No gene is listed for this step.
Step 5: N-Formyl-L-glutamate => L-Glutamate. Reaction R00525. No gene is listed for this step.

Further reactions:
Imidazole-4-acetaldehyde => Imidazole-4-acetate. Imidazole-4-acetaldehyde + NAD+ + H2O <=> Imidazole-4-acetate + NADH + H+ (R04065, EC 1.2.1.3). Catalysed by aldehyde dehydrogenase (NAD+): SHJGH_0262, SHJGH_0683, SHJGH_1940, SHJGH_2919, SHJGH_5282, SHJGH_5788.
N-Methylhistamine => Methylimidazole acetaldehyde. N-Methylhistamine + H2O + Oxygen <=> Methylimidazole acetaldehyde + Ammonia + Hydrogen peroxide (R04674, EC 1.4.3.4). Catalysed by monoamine oxidase: SHJGH_4570.

Compounds on the reference map, across all species:
L-Glutamate; 2-Oxoglutarate; L-Aspartate; 5-Phospho-alpha-D-ribose 1-diphosphate; L-Histidine; Carnosine; Histamine; N-Formimino-L-glutamate; Urocanate; L-Histidinol; N-Formyl-L-aspartate; N-Formyl-L-glutamate; L-Histidinol phosphate; N(pi)-Methyl-L-histidine; beta-Alanyl-N(pi)-methyl-L-histidine; 3-(Imidazol-4-yl)-2-oxopropyl phosphate; L-Histidinal; 1-(5-Phospho-D-ribosyl)-ATP; Phosphoribosyl-AMP; Imidazole-4-acetate; Imidazol-5-yl-pyruvate; N-Formimino-L-aspartate; 4-Imidazolone-5-propanoate; 1-(5-Phosphoribosyl)imidazole-4-acetate; D-erythro-1-(Imidazol-4-yl)glycerol 3-phosphate; 1-(5'-Phosphoribosyl)-5-amino-4-imidazolecarboxamide; 5-(5-Phospho-D-ribosylaminoformimino)-1-(5-phosphoribosyl)-imidazole-4-carboxamide; N-(5'-Phospho-D-1'-ribulosylformimino)-5-amino-1-(5''-phospho-D-ribosyl)-4-imidazolecarboxamide; N-Methylhistamine; Imidazole-4-acetaldehyde; (1-Ribosylimidazole)-4-acetate; 4-Imidazolone-5-acetate; 4-(beta-Acetylaminoethyl)imidazole; Hydantoin-5-propionate; Imidazole lactate; Ergothioneine; Thiourocanic acid; 4-Oxoglutaramate; Hercynine; Methylimidazole acetaldehyde; Methylimidazoleacetic acid; N-Carbamyl-L-glutamate; Isoglutamine; Formylisoglutamine; Dihydrourocanate; S-(Hercyn-2-yl)-L-cysteine S-oxide; gamma-L-Glutamyl-S-(hercyn-2-yl)-L-cysteine S-oxide

Modules complete in this genome:
Histidine biosynthesis, PRPP => histidine (M00026)

Related pathways:
Pentose phosphate pathway; Purine metabolism; Alanine, aspartate and glutamate metabolism
